External stimuli response > virus > virus movement > plasmodesmal protein (PDLP)
Eucalyptus grandis, MapMan bin assignment (PLAZA 5.0)

Identifier: 26.11.1.1
Parent bin: External stimuli response > virus > virus movement

Genes assigned to this bin (8):
LOC104422168, LOC104425232, LOC104433238, LOC104434262, LOC104444382, LOC104449729, LOC104453665, LOC104456079
